Organism: Paenirhodobacter huangdaonensis. Proteins placed by automatic annotation (unreviewed entries).

Sub-pathway: L-leucine from 3-methyl-2-oxobutanoate
Step 1 of 4: 2-isopropylmalate synthase (EC 2.3.3.13). Genes: leuA (EOW66_03730, A0A3S3LNV8), leuA (EOW66_10800, A0A443LSS4)
  3-methyl-2-oxobutanoate + acetyl-CoA + H2O = (2S)-2-isopropylmalate + CoA + H(+) [RHEA:21524]
Step 2 of 4: 3-isopropylmalate dehydratase (EC 4.2.1.33). Genes: leuD (EOW66_08130, A0A443LTW7), leuC (EOW66_08120, A0A443LTX1)
  (2R,3S)-3-isopropylmalate = (2S)-2-isopropylmalate [RHEA:32287]
Step 3 of 4: 3-isopropylmalate dehydrogenase (EC 1.1.1.85). Genes: leuB (EOW66_08145, A0A443LU13)
  (2R,3S)-3-isopropylmalate + NAD(+) = 4-methyl-2-oxopentanoate + CO2 + NADH [RHEA:32271]
Step 4 of 4: branched-chain-amino-acid transaminase (EC 2.6.1.42). Genes: ilvE (EOW66_11100, A0A3S3M8Z4)
  L-valine + 2-oxoglutarate = 3-methyl-2-oxobutanoate + L-glutamate [RHEA:24813]
  L-isoleucine + 2-oxoglutarate = (S)-3-methyl-2-oxopentanoate + L-glutamate [RHEA:24801]
  L-leucine + 2-oxoglutarate = 4-methyl-2-oxopentanoate + L-glutamate [RHEA:18321]

Pathway: L-leucine biosynthesis (amino-acid biosynthesis) in Paenirhodobacter huangdaonensis.
